Pathway: Propanoate metabolism - Enterococcus saigonensis
KEGG pathway esg00640
Organism: Enterococcus saigonensis (Prokaryotes > Bacteria > Bacilli > Enterococcus)
The steps and any description are KEGG's general ones. This genome's genes are matched to them by orthology.
Class: Metabolism > Carbohydrate metabolism

[Reactions]
Propanoyl phosphate <=> Propanoyl-CoA. Propanoyl-CoA + Orthophosphate <=> Propanoyl phosphate + CoA (R00921, EC 2.3.1.8). Catalysed by phosphate acetyltransferase: pta (EsVE80_18590).
2-Oxobutanoate <=> Propanoyl-CoA. 2-Oxobutanoate + CoA <=> Propanoyl-CoA + Formate (R06987, EC 2.3.1.54). Catalysed by formate C-acetyltransferase: pflB_1 (EsVE80_06310), pflB_2 (EsVE80_15600).
Enzyme N6-(dihydrolipoyl)lysine => Enzyme N6-(lipoyl)lysine. Enzyme N6-(dihydrolipoyl)lysine + NAD+ <=> Enzyme N6-(lipoyl)lysine + NADH + H+ (R07618, EC 1.8.1.4). Catalysed by dihydrolipoyl dehydrogenase: lpdA (EsVE80_15020).
Propanoate <=> Propanoyl phosphate. ATP + Propanoate <=> ADP + Propanoyl phosphate (R01353, EC 2.7.2.1). Catalysed by acetate kinase: ackA (EsVE80_03160).
Propenoyl-CoA => Propanoyl-CoA. Propanoyl-CoA + NADP+ <=> Propenoyl-CoA + NADPH + H+ (R00919, EC 1.3.1.-). Catalysed by acrylyl-CoA reductase (NADPH): EsVE80_18470.
Acetyl-CoA => Malonyl-CoA. ATP + Acetyl-CoA + HCO3- <=> ADP + Orthophosphate + Malonyl-CoA (R00742, EC 6.4.1.2). Catalysed by acetyl-CoA carboxylase, biotin carboxylase subunit: accC (EsVE80_11100); acetyl-CoA carboxylase carboxyl transferase subunit alpha: accA (EsVE80_11120); acetyl-CoA carboxylase carboxyl transferase subunit beta: accD (EsVE80_11110); acetyl-CoA carboxylase biotin carboxyl carrier protein: accB (EsVE80_11080).
2-Hydroxybutanoic acid <=> 2-Oxobutanoate. 2-Hydroxybutanoic acid + NAD+ <=> 2-Oxobutanoate + NADH + H+ (R01000, EC 1.1.1.27). Catalysed by L-lactate dehydrogenase: ldh (EsVE80_02550), ldh3 (EsVE80_11640).
Glycerone phosphate => Methylglyoxal. Glycerone phosphate <=> Methylglyoxal + Orthophosphate (R01016, EC 4.2.3.3). Catalysed by methylglyoxal synthase: mgsA (EsVE80_21420).
Hydroxyacetone => Propane-1,2-diol. Propane-1,2-diol + NAD+ <=> Hydroxyacetone + NADH + H+ (R10717, EC 1.1.1.6). Catalysed by glycerol dehydrogenase: gldA_1 (EsVE80_13570), gldA_2 (EsVE80_20370).
(S)-Lactaldehyde <=> Methylglyoxal. (S)-Lactaldehyde + NAD+ <=> Methylglyoxal + NADH + H+ (R10715, EC 1.1.1.6). Catalysed by glycerol dehydrogenase: gldA_1, gldA_2.
Propanal => Propane-1-ol. Propane-1-ol + NAD+ <=> Propanal + NADH + H+ (R02377, EC 1.1.1.202). Catalysed by 1,3-propanediol dehydrogenase: dhaT (EsVE80_20330).
